Protein pupylation in Amycolatopsis sacchari

Class: Protein modification. Proteins placed by automatic annotation (unreviewed entries).

Other members. Genes: pafA (SAMN05421835_101120, A0A1I3JFY5)
